(S)-3-hydroxy-3-methylglutaryl-CoA degradation in Marinobacter daqiaonensis

Class: Metabolic intermediate metabolism. Proteins placed by automatic annotation (unreviewed entries).

Sub-pathway: acetoacetate from (S)-3-hydroxy-3-methylglutaryl-CoA
Step 1 of 1: hydroxymethylglutaryl-CoA lyase (EC 4.1.3.4). Genes: SAMN05216203_1794 (A0A1I6I457)
  (3S)-3-hydroxy-3-methylglutaryl-CoA = acetoacetate + acetyl-CoA [RHEA:24404]
